Tetrahydrofolate interconversion in Orbus hercynius

Class: One-carbon metabolism. Proteins placed by automatic annotation (unreviewed entries).

Member: glycine hydroxymethyltransferase (EC 2.1.2.1). Genes: glyA (DES39_1687, A0A495RE27)
  (6R)-5,10-methylene-5,6,7,8-tetrahydrofolate + glycine + H2O = (6S)-5,6,7,8-tetrahydrofolate + L-serine [RHEA:15481]
Member: methylenetetrahydrofolate reductase (NADH) (EC 1.5.1.54); methylenetetrahydrofolate reductase [NAD(P)H] (EC 1.5.1.20). Genes: DES39_1282 (A0A495RES0)
  (6S)-5-methyl-5,6,7,8-tetrahydrofolate + NAD(+) = (6R)-5,10-methylene-5,6,7,8-tetrahydrofolate + NADH + H(+) [RHEA:19821]
Member: formate--tetrahydrofolate ligase (EC 6.3.4.3). Genes: fhs (DES39_1182, A0A495RED4)
  (6S)-5,6,7,8-tetrahydrofolate + formate + ATP = (6R)-10-formyltetrahydrofolate + ADP + phosphate [RHEA:20221]
Member: methylenetetrahydrofolate dehydrogenase (NADP(+)) (EC 1.5.1.5); methenyltetrahydrofolate cyclohydrolase (EC 3.5.4.9). Genes: folD (DES39_1049, A0A495RK39)
  (6R)-5,10-methylene-5,6,7,8-tetrahydrofolate + NADP(+) = (6R)-5,10-methenyltetrahydrofolate + NADPH [RHEA:22812]
  (6R)-5,10-methenyltetrahydrofolate + H2O = (6R)-10-formyltetrahydrofolate + H(+) [RHEA:23700]
